A KEGG organism pathway
Organism: Magallana angulata (Portugese oyster) (Eukaryotes > Animals > other Protostomes > Mollusks)
Projected from a reference pathway through KEGG orthologs, so not all of it need apply to this organism.

## Reaction sequence 1
(1) Choline => Choline phosphate. ATP + Choline <=> ADP + Choline phosphate (R01021, EC 2.7.1.32). Catalysed by choline/ethanolamine kinase: 128159073.
(2) Choline phosphate => CDP-choline. CTP + Choline phosphate <=> Diphosphate + CDP-choline (R01890, EC 2.7.7.15). Catalysed by choline-phosphate cytidylyltransferase: 128180284.
(3) CDP-choline => Phosphatidylcholine. CDP-choline + 1,2-Diacyl-sn-glycerol <=> CMP + Phosphatidylcholine (R01321, EC 2.7.8.2). Catalysed by choline/ethanolamine phosphotransferase: 128186962.

## Reaction sequence 2
(1) Phosphatidylethanolamine => Phosphatidyl-N-methylethanolamine. S-Adenosyl-L-methionine + Phosphatidylethanolamine <=> S-Adenosyl-L-homocysteine + Phosphatidyl-N-methylethanolamine (R02056, EC 2.1.1.17). Catalysed by phosphatidylethanolamine/phosphatidyl-N-methylethanolamine N-methyltransferase: 128172544.
(2) Phosphatidyl-N-methylethanolamine => Phosphatidyl-N-dimethylethanolamine. S-Adenosyl-L-methionine + Phosphatidyl-N-methylethanolamine <=> S-Adenosyl-L-homocysteine + Phosphatidyl-N-dimethylethanolamine (R03424, EC 2.1.1.71). Catalysed by phosphatidylethanolamine/phosphatidyl-N-methylethanolamine N-methyltransferase: 128172544.
(3) Phosphatidyl-N-dimethylethanolamine => Phosphatidylcholine. S-Adenosyl-L-methionine + Phosphatidyl-N-dimethylethanolamine <=> S-Adenosyl-L-homocysteine + Phosphatidylcholine (R01320, EC 2.1.1.71). Catalysed by phosphatidylethanolamine/phosphatidyl-N-methylethanolamine N-methyltransferase: 128172544.

## Reaction sequence 3
(1) Ethanolamine => Ethanolamine phosphate. ATP + Ethanolamine <=> ADP + Ethanolamine phosphate (R01468, EC 2.7.1.82). Catalysed by ethanolamine kinase: 128162920; choline/ethanolamine kinase: 128159073.
(2) Ethanolamine phosphate => CDP-ethanolamine. CTP + Ethanolamine phosphate <=> Diphosphate + CDP-ethanolamine (R02038, EC 2.7.7.14). Catalysed by ethanolamine-phosphate cytidylyltransferase: 128166805.
(3) CDP-ethanolamine => Phosphatidylethanolamine. CDP-ethanolamine + 1,2-Diacyl-sn-glycerol <=> CMP + Phosphatidylethanolamine (R02057, EC 2.7.8.1). Catalysed by ethanolaminephosphotransferase: 128165474, 128167174; choline/ethanolamine phosphotransferase: 128186962.

## Reaction sequence 4 (genes listed for only part of it)
(1) Phosphatidate => CDP-diacylglycerol. CTP + Phosphatidate <=> Diphosphate + CDP-diacylglycerol (R01799, EC 2.7.7.41). Catalysed by phosphatidate cytidylyltransferase: 128167220.
(2) CDP-diacylglycerol => Phosphatidylserine. Reaction R01800. No gene is listed for this step.
(3) Phosphatidylserine => Phosphatidylethanolamine. Phosphatidylserine <=> Phosphatidylethanolamine + CO2 (R02055, EC 4.1.1.65). Catalysed by phosphatidylserine decarboxylase: 128189404.

## Further reactions
Choline => Acetylcholine. Acetyl-CoA + Choline <=> CoA + Acetylcholine (R01023, EC 2.3.1.6). Catalysed by choline O-acetyltransferase: 128166499.
Acetylcholine => Choline. Acetylcholine + H2O <=> Choline + Acetate (R01026, EC 3.1.1.7). Catalysed by acetylcholinesterase: 128179508.
Choline phosphate => Choline. Choline phosphate + H2O <=> Choline + Orthophosphate (R06871, EC 3.1.3.75). Catalysed by phosphoethanolamine/phosphocholine phosphatase: 128163011.
Phosphatidylcholine => Phosphatidate. Phosphatidylcholine + H2O <=> Phosphatidate + Choline (R01310, EC 3.1.4.4). Catalysed by phospholipase D1/2: 128183723; phospholipase D3/4: 128177576.
Phosphatidate => 1,2-Diacyl-sn-glycerol. Phosphatidate + H2O <=> 1,2-Diacyl-sn-glycerol + Orthophosphate (R02239, EC 3.1.3.4). Catalysed by phospholipid phosphatase: 128176317, 128176319, 128177099, 128166092, 128167656; phosphatidate phosphatase LPIN: 128181884.
1,2-Diacyl-sn-glycerol => Phosphatidate. ATP + 1,2-Diacyl-sn-glycerol <=> ADP + Phosphatidate (R02240, EC 2.7.1.107). Catalysed by diacylglycerol kinase (ATP): 128191387, 128179696, 128182216, 128167672, 128185886, 128174531.
Phosphatidylcholine => 1-Acyl-sn-glycero-3-phosphocholine. Phosphatidylcholine + H2O <=> 1-Acyl-sn-glycero-3-phosphocholine + Fatty acid (R01315, EC 3.1.1.4). Catalysed by secretory phospholipase A2: 128166698, 128187216, 128187217; cytosolic phospholipase A2: 128180616, 128192942; calcium-independent phospholipase A2: 128166356; HRAS-like suppressor 3: 128191459, 128191786, 128191788, 128155712, 128155791.
1-Acyl-sn-glycero-3-phosphocholine => Phosphatidylcholine. Acyl-CoA + 1-Acyl-sn-glycero-3-phosphocholine <=> CoA + Phosphatidylcholine (R01318, EC 2.3.1.23). Catalysed by lysophosphatidylcholine acyltransferase / lyso-PAF acetyltransferase: 128187015; lysophospholipid acyltransferase 5: 128189977.
Phosphatidylcholine => 2-Acyl-sn-glycero-3-phosphocholine. Phosphatidylcholine + H2O <=> 2-Acyl-sn-glycero-3-phosphocholine + Fatty acid (R01316, EC 3.1.1.32). Catalysed by HRAS-like suppressor 3: 128191459, 128191786, 128191788, 128155712, 128155791.
1-Acyl-sn-glycero-3-phosphocholine => sn-Glycero-3-phosphocholine. 1-Acyl-sn-glycero-3-phosphocholine + H2O <=> sn-Glycero-3-phosphocholine + Fatty acid (R02746, EC 3.1.1.5). Catalysed by lysophospholipase III: 128188765; lysophospholipid hydrolase: 128175527.
sn-Glycero-3-phosphocholine => sn-Glycerol 3-phosphate + Choline. sn-Glycero-3-phosphocholine + H2O <=> Choline + sn-Glycerol 3-phosphate (R01030, EC 3.1.4.2). Catalysed by glycerophosphocholine phosphodiesterase GPCPD1: 128157455.
sn-Glycerol 3-phosphate <=> Glycerone phosphate. sn-Glycerol 3-phosphate + NAD+ <=> Glycerone phosphate + NADH + H+ (R00842, EC 1.1.1.8). Catalysed by glycerol-3-phosphate dehydrogenase (NAD+): 128185380, 128172744.
Glycerone phosphate => Acylglycerone phosphate. Acyl-CoA + Glycerone phosphate <=> CoA + Acylglycerone phosphate (R01013, EC 2.3.1.42). Catalysed by glyceronephosphate O-acyltransferase: 128176156.
1-Acyl-sn-glycerol 3-phosphate => Phosphatidate. Phosphatidate + CoA <=> 1-Acyl-sn-glycerol 3-phosphate + Acyl-CoA (R02241, EC 2.3.1.51). Catalysed by lysophosphatidate acyltransferase: 128193244, 128169034, 128157264; lysocardiolipin and lysophospholipid acyltransferase: 128175014; lysophospholipid acyltransferase 1/2: 128162533; lysophosphatidic acid acyltransferase / lysophosphatidylinositol acyltransferase: 128184215; lysophosphatidiate acyltransferase: 128166807.
sn-Glycerol 3-phosphate <=> Glycerone phosphate. sn-Glycerol 3-phosphate + FAD <=> Glycerone phosphate + FADH2 (R00848, EC 1.1.5.3). Catalysed by glycerol-3-phosphate dehydrogenase: 128155597.
sn-Glycerol 3-phosphate => 1-Acyl-sn-glycerol 3-phosphate. sn-Glycerol 3-phosphate + Acyl-CoA <=> 1-Acyl-sn-glycerol 3-phosphate + CoA (R00851, EC 2.3.1.15). Catalysed by glycerol-3-phosphate O-acyltransferase 1/2: 128181807.
CDP-glycerol => sn-Glycerol 3-phosphate. CDP-glycerol + H2O <=> CMP + sn-Glycerol 3-phosphate (R00855, EC 3.6.1.16). Catalysed by manganese-dependent ADP-ribose/CDP-alcohol diphosphatase: 128167150.
Phosphatidylcholine => Phosphatidylserine. Phosphatidylcholine + L-Serine <=> Phosphatidylserine + Choline (R07377). Catalysed by phosphatidylserine synthase 1: 128182056.
Phosphatidylserine => 2-Acyl-sn-glycero-3-phosphoserine. Phosphatidylserine + H2O <=> 2-Acyl-sn-glycero-3-phosphoserine + Fatty acid (R04034, EC 3.1.1.32). Catalysed by HRAS-like suppressor 3: 128191459, 128191786, 128191788, 128155712, 128155791.
2-Acyl-sn-glycero-3-phosphocholine => sn-Glycero-3-phosphocholine. 2-Acyl-sn-glycero-3-phosphocholine + H2O <=> sn-Glycero-3-phosphocholine + Fatty acid (R02747, EC 3.1.1.5). Catalysed by lysophospholipase II: 128164431; lysophospholipid hydrolase: 128175527.
Phosphatidylethanolamine => Phosphatidate. Phosphatidylethanolamine + H2O <=> Ethanolamine + Phosphatidate (R02051, EC 3.1.4.4). Catalysed by phospholipase D1/2: 128183723; phospholipase D3/4: 128177576.
Ethanolamine phosphate => Acetaldehyde. Ethanolamine phosphate + H2O <=> Acetaldehyde + Ammonia + Orthophosphate (R00748, EC 4.2.3.2). Catalysed by ethanolamine-phosphate phospho-lyase: 128166296, 128167404.
Ethanolamine phosphate => N-Methylethanolamine phosphate. S-Adenosyl-L-methionine + Ethanolamine phosphate <=> S-Adenosyl-L-homocysteine + N-Methylethanolamine phosphate (R02037, EC 2.1.1.103). Catalysed by phosphoethanolamine N-methyltransferase: 128188234.
N-Methylethanolamine phosphate => Phosphodimethylethanolamine. S-Adenosyl-L-methionine + N-Methylethanolamine phosphate <=> S-Adenosyl-L-homocysteine + Phosphodimethylethanolamine (R06868, EC 2.1.1.103). Catalysed by phosphoethanolamine N-methyltransferase: 128188234.
Phosphodimethylethanolamine => Choline phosphate. S-Adenosyl-L-methionine + Phosphodimethylethanolamine <=> S-Adenosyl-L-homocysteine + Choline phosphate (R06869, EC 2.1.1.103). Catalysed by phosphoethanolamine N-methyltransferase: 128188234.
Ethanolamine phosphate => Ethanolamine. Ethanolamine phosphate + H2O <=> Ethanolamine + Orthophosphate (R06870, EC 3.1.3.75). Catalysed by phosphoethanolamine/phosphocholine phosphatase: 128163011.
Phosphatidylethanolamine => 1-Acyl-sn-glycero-3-phosphoethanolamine. Phosphatidylethanolamine + H2O <=> 1-Acyl-sn-glycero-3-phosphoethanolamine + Fatty acid (R02053, EC 3.1.1.4). Catalysed by secretory phospholipase A2: 128166698, 128187216, 128187217; cytosolic phospholipase A2: 128180616, 128192942; calcium-independent phospholipase A2: 128166356; HRAS-like suppressor 3: 128191459, 128191786, 128191788, 128155712, 128155791.
1-Acyl-sn-glycero-3-phosphoethanolamine => sn-Glycero-3-phosphoethanolamine. 1-Acyl-sn-glycero-3-phosphoethanolamine + H2O <=> Fatty acid + sn-Glycero-3-phosphoethanolamine (R03416, EC 3.1.1.5). Catalysed by lysophospholipid hydrolase: 128175527.
sn-Glycero-3-phosphoethanolamine => Ethanolamine + sn-Glycerol 3-phosphate. sn-Glycero-3-phosphoethanolamine + H2O <=> Ethanolamine + sn-Glycerol 3-phosphate (R01470, EC 3.1.4.2). Catalysed by glycerophosphocholine phosphodiesterase GPCPD1: 128157455.
1-Acyl-sn-glycero-3-phosphoethanolamine => Phosphatidylethanolamine. Phosphatidylethanolamine + CoA <=> 1-Acyl-sn-glycero-3-phosphoethanolamine + Acyl-CoA (R04480, EC 2.3.1.23). Catalysed by lysophospholipid acyltransferase 5: 128189977; lysophospholipid acyltransferase 1/2: 128162533.
Phosphatidylethanolamine => 2-Acyl-sn-glycero-3-phosphoethanolamine. Phosphatidylethanolamine + H2O <=> 2-Acyl-sn-glycero-3-phosphoethanolamine + Fatty acid (R02054, EC 3.1.1.32). Catalysed by HRAS-like suppressor 3: 128191459, 128191786, 128191788, 128155712, 128155791.
2-Acyl-sn-glycero-3-phosphoethanolamine => sn-Glycero-3-phosphoethanolamine. 2-Acyl-sn-glycero-3-phosphoethanolamine + H2O <=> Fatty acid + sn-Glycero-3-phosphoethanolamine (R03417, EC 3.1.1.5). Catalysed by lysophospholipase II: 128164431; lysophospholipid hydrolase: 128175527.
Phosphatidylethanolamine => Phosphatidylserine. Phosphatidylethanolamine + L-Serine <=> Phosphatidylserine + Ethanolamine (R07376, EC 2.7.8.29). Catalysed by phosphatidylserine synthase 2: 128179377.
CDP-diacylglycerol => Phosphatidylglycerophosphate. CDP-diacylglycerol + sn-Glycerol 3-phosphate <=> CMP + Phosphatidylglycerophosphate (R01801, EC 2.7.8.5). Catalysed by CDP-diacylglycerol---glycerol-3-phosphate 3-phosphatidyltransferase: 128165990.
CDP-diacylglycerol + Phosphatidylglycerol => Cardiolipin. Phosphatidylglycerol + CDP-diacylglycerol <=> Cardiolipin + CMP (R02030, EC 2.7.8.41). Catalysed by cardiolipin synthase (CMP-forming): 128176477.
Monolysocardiolipin => Cardiolipin. Acyl-CoA + Monolysocardiolipin <=> CoA + Cardiolipin (R09037, EC 2.3.1.-). Catalysed by monolysocardiolipin acyltransferase: 128161544; lysocardiolipin and lysophospholipid acyltransferase: 128175014.
CDP-diacylglycerol => 1-Phosphatidyl-D-myo-inositol. CDP-diacylglycerol + myo-Inositol <=> CMP + 1-Phosphatidyl-D-myo-inositol (R01802, EC 2.7.8.11). Catalysed by CDP-diacylglycerol--inositol 3-phosphatidyltransferase: 128189274.
1-Acylglycerophosphoinositol => 1-Phosphatidyl-D-myo-inositol. Acyl-CoA + 1-Acylglycerophosphoinositol <=> CoA + 1-Phosphatidyl-D-myo-inositol (R09034, EC 2.3.1.-). Catalysed by lysocardiolipin and lysophospholipid acyltransferase: 128175014; lysophospholipid acyltransferase 7: 128186252; lysophosphatidic acid acyltransferase / lysophosphatidylinositol acyltransferase: 128184215.
1-Acyl-sn-glycero-3-phosphoserine => Phosphatidylserine. Acyl-CoA + 1-Acyl-sn-glycero-3-phosphoserine <=> CoA + Phosphatidylserine (R09035, EC 2.3.1.-). Catalysed by lysophospholipid acyltransferase 5: 128189977; lysophospholipid acyltransferase 1/2: 128162533.
1-Acyl-sn-glycero-3-phosphoglycerol => Phosphatidylglycerol. Acyl-CoA + 1-Acyl-sn-glycero-3-phosphoglycerol <=> CoA + Phosphatidylglycerol (R09036, EC 2.3.1.-). Catalysed by lysophosphatidylcholine acyltransferase / lyso-PAF acetyltransferase: 128187015; lysocardiolipin and lysophospholipid acyltransferase: 128175014; lysophosphatidylglycerol acyltransferase 1: 128176349, 128177474.

This pathway is Glycerophospholipid metabolism - Magallana angulata (Portugese oyster).
KEGG pathway canu00564
Class: Metabolism > Lipid metabolism

## Modules complete in this genome
Phosphatidylcholine (PC) biosynthesis, choline => PC (M00090)
Phosphatidylcholine (PC) biosynthesis, PE => PC (M00091)
Phosphatidylethanolamine (PE) biosynthesis, ethanolamine => PE (M00092)
